A KEGG organism pathway
Organism: Mitsuaria sp. 7 (Prokaryotes > Bacteria > Betaproteobacteria > Roseateles)
Projected from a reference pathway through KEGG orthologs, so not all of it need apply to this organism.

[Genes]
* ABE85_20135: tRNA-Met [K14230]
* ABE85_20140: tRNA-Met [K14230]
* dnaK (ABE85_13560): molecular chaperone DnaK [K04043]
* groEL (ABE85_18010): molecular chaperone GroEL [K04077; EC 5.6.1.7]
* ABE85_06070: hypothetical protein [K07232; EC 4.3.2.7]
* ABE85_10695: calcium transporter ChaC [K07232; EC 4.3.2.7]

The pathway described above: Integrated stress response (ISR) signaling pathway - Mitsuaria sp. 7
KEGG pathway miu04156
Class: Cellular Processes > Cell growth and death
